Peptidoglycan biosynthesis in Alloscardovia omnicolens F0580

Class: Cell wall biogenesis. Proteins placed by automatic annotation (unreviewed entries).

Member: D-alanine--D-alanine ligase (EC 6.3.2.4). Genes: ddl (HMPREF9244_00414, U1RBI8)
  2 D-alanine + ATP = D-alanyl-D-alanine + ADP + phosphate + H(+) [RHEA:11224]
Member: UDP-N-acetylmuramate dehydrogenase (EC 1.3.1.98). Genes: murB (HMPREF9244_01577, U1R6Z6)
  UDP-N-acetyl-alpha-D-muramate + NADP(+) = UDP-N-acetyl-3-O-(1-carboxyvinyl)-alpha-D-glucosamine + NADPH + H(+) [RHEA:12248]
Member: glutamate racemase (EC 5.1.1.3). Genes: murI (HMPREF9244_00968, U1SEW1)
  L-glutamate = D-glutamate [RHEA:12813]
Member: UDP-N-acetylmuramoyl-L-alanine--D-glutamate ligase (EC 6.3.2.9). Genes: murD (HMPREF9244_01024, U1SF08)
  UDP-N-acetyl-alpha-D-muramoyl-L-alanine + D-glutamate + ATP = UDP-N-acetyl-alpha-D-muramoyl-L-alanyl-D-glutamate + ADP + phosphate + H(+) [RHEA:16429]
Member: UDP-N-acetylglucosamine 1-carboxyvinyltransferase (EC 2.5.1.7). Genes: murA (HMPREF9244_00411, U1SHI2)
  phosphoenolpyruvate + UDP-N-acetyl-alpha-D-glucosamine = UDP-N-acetyl-3-O-(1-carboxyvinyl)-alpha-D-glucosamine + phosphate [RHEA:18681]
Member: UDP-N-acetylmuramate--L-alanine ligase (EC 6.3.2.8). Genes: murC (HMPREF9244_01027, U1R944)
  UDP-N-acetyl-alpha-D-muramate + L-alanine + ATP = UDP-N-acetyl-alpha-D-muramoyl-L-alanine + ADP + phosphate + H(+) [RHEA:23372]
Member: UDP-N-acetylmuramoyl-tripeptide--D-alanyl-D-alanine ligase (EC 6.3.2.10). Genes: murF (HMPREF9244_01022, U1R939)
  D-alanyl-D-alanine + UDP-N-acetyl-alpha-D-muramoyl-L-alanyl-gamma-D-glutamyl-meso-2,6-diaminopimelate + ATP = UDP-N-acetyl-alpha-D-muramoyl-L-alanyl-gamma-D-glutamyl-meso-2,6-diaminopimeloyl-D-alanyl-D-alanine + ADP + phosphate + H(+) [RHEA:28374]
Member: phospho-N-acetylmuramoyl-pentapeptide-transferase (EC 2.7.8.13). Genes: mraY (HMPREF9244_01023, U1SIQ2)
  UDP-N-acetyl-alpha-D-muramoyl-L-alanyl-gamma-D-glutamyl-meso-2,6-diaminopimeloyl-D-alanyl-D-alanine + di-trans,octa-cis-undecaprenyl phosphate = di-trans,octa-cis-undecaprenyl diphospho-N-acetyl-alpha-D-muramoyl-L-alanyl-D-glutamyl-meso-2,6-diaminopimeloyl-D-alanyl-D-alanine + UMP [RHEA:28386]
Member: undecaprenyldiphospho-muramoylpentapeptide beta-N-acetylglucosaminyltransferase (EC 2.4.1.227). Genes: murG (HMPREF9244_01026, U1QSW1)
  di-trans,octa-cis-undecaprenyl diphospho-N-acetyl-alpha-D-muramoyl-L-alanyl-D-glutamyl-meso-2,6-diaminopimeloyl-D-alanyl-D-alanine + UDP-N-acetyl-alpha-D-glucosamine = di-trans,octa-cis-undecaprenyl diphospho-[N-acetyl-alpha-D-glucosaminyl-(1->4)]-N-acetyl-alpha-D-muramoyl-L-alanyl-D-glutamyl-meso-2,6-diaminopimeloyl-D-alanyl-D-alanine + UDP + H(+) [RHEA:31227]
Member: lipid II isoglutaminyl synthase (glutamine-hydrolyzing) (EC 6.3.5.13); glutaminase (EC 3.5.1.2). Genes: gatD (HMPREF9244_00276, U1SIS4)
  beta-D-GlcNAc-(1->4)-Mur2Ac(oyl-L-Ala-gamma-D-Glu-L-Lys-D-Ala-D-Ala)-di-trans,octa-cis-undecaprenyl diphosphate + L-glutamine + ATP + H2O = beta-D-GlcNAc-(1->4)-Mur2Ac(oyl-L-Ala-D-isoglutaminyl-L-Lys-D-Ala-D-Ala)-di-trans,octa-cis-undecaprenyl diphosphate + L-glutamate + ADP + phosphate + H(+) [RHEA:57928]
  L-glutamine + H2O = L-glutamate + NH4(+) [RHEA:15889]
Member: lipid II isoglutaminyl synthase (glutamine-hydrolyzing) (EC 6.3.5.13). Genes: murT (HMPREF9244_00275, U1SMD1)
  beta-D-GlcNAc-(1->4)-Mur2Ac(oyl-L-Ala-gamma-D-Glu-L-Lys-D-Ala-D-Ala)-di-trans,octa-cis-undecaprenyl diphosphate + L-glutamine + ATP + H2O = beta-D-GlcNAc-(1->4)-Mur2Ac(oyl-L-Ala-D-isoglutaminyl-L-Lys-D-Ala-D-Ala)-di-trans,octa-cis-undecaprenyl diphosphate + L-glutamate + ADP + phosphate + H(+) [RHEA:57928]
  beta-D-GlcNAc-(1->4)-Mur2Ac(oyl-L-Ala-gamma-D-O-P-Glu-L-Lys-D-Ala-D-Ala)-di-trans,octa-cis-undecaprenyl diphosphate + NH4(+) = beta-D-GlcNAc-(1->4)-Mur2Ac(oyl-L-Ala-D-isoglutaminyl-L-Lys-D-Ala-D-Ala)-di-trans,octa-cis-undecaprenyl diphosphate + phosphate + H(+) [RHEA:57932]
  beta-D-GlcNAc-(1->4)-Mur2Ac(oyl-L-Ala-gamma-D-Glu-L-Lys-D-Ala-D-Ala)-di-trans,octa-cis-undecaprenyl diphosphate + ATP = beta-D-GlcNAc-(1->4)-Mur2Ac(oyl-L-Ala-gamma-D-O-P-Glu-L-Lys-D-Ala-D-Ala)-di-trans,octa-cis-undecaprenyl diphosphate + ADP [RHEA:59488]
Other members. Genes: HMPREF9244_00815 (U1SJR3)
